MapMan bin: Protein homeostasis > protein quality control > ribosome-associated chaperone activities > NAC chaperone heterodimer > subunit beta
Species: Gossypium hirsutum
Database: MapMan bin assignment (PLAZA 5.0)
Identifier: 19.1.2.1.2
Parent bin: Protein homeostasis > protein quality control > ribosome-associated chaperone activities > NAC chaperone heterodimer

Genes assigned to this bin (6):
Gohir.D10G054300, Gohir.A10G052500, Gohir.A11G256600, Gohir.D11G266400, Gohir.D08G248300, Gohir.A08G228000
